# Pentose and glucuronate interconversions - Faecalibacillus intestinalis
KEGG pathway fit00040
Organism: Faecalibacillus intestinalis (Prokaryotes > Bacteria > other Bacillota > Faecalibacillus)
The steps and any description are KEGG's general ones. This genome's genes are matched to them by orthology.
Class: Metabolism > Carbohydrate metabolism

## Reactions
- UDP-glucose <=> UDP-glucuronate. UDP-glucose + H2O + 2 NAD+ <=> UDP-glucuronate + 2 NADH + 2 H+ (R00286, EC 1.1.1.22). Catalysed by UDPglucose 6-dehydrogenase: ugd (Fi14EGH31_06790).
- D-Glucose 1-phosphate => UDP-glucose. UTP + D-Glucose 1-phosphate <=> Diphosphate + UDP-glucose (R00289, EC 2.7.7.9). Catalysed by UTP--glucose-1-phosphate uridylyltransferase: gtaB_1 (Fi14EGH31_05810), gtaB_2 (Fi14EGH31_22350).
- D-Xylose <=> D-Xylulose (R01432, EC 5.3.1.5). Catalysed by xylose isomerase: Fi14EGH31_02840.
- D-Ribulose 5-phosphate <=> D-Xylulose 5-phosphate (R01529, EC 5.1.3.1). Catalysed by ribulose-phosphate 3-epimerase: rpe_1 (Fi14EGH31_02520), Fi14EGH31_02880, rpe_2 (Fi14EGH31_23030).
